One subsystem of EMBL GEMs Deinococcus frigens DSM 12807, a genome-scale metabolic model of Deinococcus frigens DSM 12807: 7 reactions and 8 genes.
The model file names no subsystems; reactions are grouped by the subsystem or pathway that their identifiers have in BiGG, VMH, KEGG or MetaCyc, so a group may be only a fragment of its pathway.

reaction | equation | compartment | EC | gene rule | PMID
Isocitrate lyase | Isocitrate => Glyoxylate + Succinate | cytosol | 4.1.3.1 | WP_029478410.1 | -
Malate synthase | Acetyl-CoA + Glyoxylate + H2O => CoA + H+ + L-Malate | cytosol | 2.3.3.9 | WP_029479001.1 or WP_051668695.1 | -
Malic enzyme (NAD) | L-Malate + NAD+ => CO2 + NADH + Pyruvate | cytosol | 1.1.1.39 | WP_029476303.1 | -
Inorganic diphosphatase | H2O + Diphosphate => H+ + 2 Phosphate | cytosol | 3.6.1.1 | WP_029478862.1 or WP_029479107.1 | -
Inorganic triphosphatase | H2O + Inorganic triphosphate => H+ + Phosphate + Diphosphate | cytosol | 3.6.1.25 | WP_029479107.1 | -
Phosphoenolpyruvate carboxylase | CO2 + H2O + Phosphoenolpyruvate => H+ + Oxaloacetate + Phosphate | cytosol | 4.1.1.31 | WP_029476716.1 | -
Phosphoenolpyruvate carboxykinase | ATP + Oxaloacetate => ADP + CO2 + Phosphoenolpyruvate | cytosol | 4.1.1.49 | WP_029478284.1 | -

Genes: WP_029478410.1, WP_029479001.1, WP_051668695.1, WP_029476303.1, WP_029478862.1, WP_029479107.1, WP_029476716.1, WP_029478284.1

Subsystem: Anaplerotic Reactions